Organism: Tarenaya hassleriana
Source: MapMan bin assignment (PLAZA 5.0)

Genes assigned to this bin (2):
- THA.LOC104814077
- THA.LOC104801485

MapMan bin: RNA processing > RNA surveillance > mRNA deadenylation-dependent decay > mRNA deadenylation > CCR4-NOT complex > scaffold component NOT1
Identifier: 16.4.2.1.2.3
Parent bin: RNA processing > RNA surveillance > mRNA deadenylation-dependent decay > mRNA deadenylation > CCR4-NOT complex
